Pentose phosphate pathway in Cycloclasticus pugetii PS 1
Subsystem of EMBL GEMs Cycloclasticus pugetii PS 1, a genome-scale metabolic model of Cycloclasticus pugetii PS 1. It holds 7 reactions and 5 genes.
The model file names no subsystems; reactions are grouped by the subsystem or pathway that their identifiers have in BiGG, VMH, KEGG or MetaCyc, so a group may be only a fragment of its pathway.

1. Glucose 6 phosphate isomerase, EC 5.3.1.9
   D-Glucose 6-phosphate <=> Beta D glucose 6 phosphate  (cytosol)
   Genes: WP_020162644.1

2. Ribose-5-phosphate isomerase, EC 5.3.1.6
   Alpha-D-Ribose 5-phosphate <=> D-Ribulose 5-phosphate  (cytosol)
   Genes: WP_020162639.1

3. Ribulose 5-phosphate 3-epimerase, EC 5.1.3.1
   D-Ribulose 5-phosphate <=> D-Xylulose 5-phosphate  (cytosol)
   Genes: WP_020162657.1

4. Transketolase, EC 2.2.1.1
   Alpha-D-Ribose 5-phosphate + D-Xylulose 5-phosphate <=> Glyceraldehyde 3-phosphate + Sedoheptulose 7-phosphate  (cytosol)
   Genes: WP_020162692.1

5. Transketolase, EC 2.2.1.1
   D-Erythrose 4-phosphate + D-Xylulose 5-phosphate <=> D-Fructose 6-phosphate + Glyceraldehyde 3-phosphate  (cytosol)
   Genes: WP_020162692.1

6. Phosphofructokinase (s7p), EC 2.7.1.11
   ATP + Sedoheptulose 7-phosphate => ADP + H+ + Sedoheptulose 1,7-bisphosphate  (cytosol)
   Genes: WP_015006835.1

7. Sedoheptulose-bisphosphatase, EC 3.1.3.37
   H2O + Sedoheptulose 1,7-bisphosphate => Phosphate + Sedoheptulose 7-phosphate  (cytosol)

Genes: WP_020162644.1, WP_015006835.1, WP_020162657.1, WP_020162639.1, WP_020162692.1